superpathway of pyrimidine deoxyribonucleotides de novo biosynthesis (E. coli)

Organism: Zea mays
Source: CornCyc table of 20230103 (computationally predicted pathway/genome database)

Reactions in order:
[pyrimidine deoxyribonucleotides de novo biosynthesis II]
1. formate + CTP + H+ => dCTP + CO2 + H2O (EC 1.1.98.6; RXN0-723)
   no enzyme is linked to this step in the database
2. H+ + H2O + dCTP => ammonium + dUTP (EC 3.5.4.13; DCTP-DEAM-RXN)
   no enzyme is linked to this step in the database
3. formate + UTP + H+ => dUTP + CO2 + H2O (EC 1.1.98.6; RXN0-724)
   no enzyme is linked to this step in the database
4. dUTP + H2O => H+ + dUMP + diphosphate (EC 3.6.1.23, 3.6.1.9; DUTP-PYROP-RXN)
   enzyme: dUTP diphosphatase, encoded by Zm00001eb052270
   follows step 2
5. a 5,10-methylenetetrahydrofolate + dUMP => dTMP + a 7,8-dihydrofolate (EC 2.1.1.45; THYMIDYLATESYN-RXN)
   enzyme: thymidylate synthase, encoded by Zm00001eb027080, Zm00001eb112740, Zm00001eb169580, Zm00001eb179980
6. ATP + dTMP => ADP + dTDP (EC 2.7.4.12, 2.7.4.13, 2.7.4.9; DTMPKI-RXN)
   enzyme: dTMP kinase, encoded by Zm00001eb109870, Zm00001eb131070, Zm00001eb208950, Zm00001eb248420, Zm00001eb282480, Zm00001eb311360, Zm00001eb340590
7. ATP + dTDP => ADP + dTTP (EC 2.7.4.6; DTDPKIN-RXN)
   no enzyme is linked to this step in the database
8. CDP + a reduced NrdH glutaredoxin-like protein => dCDP + an oxidized NrdH glutaredoxin-like protein + H2O (EC 1.17.4.1; RIBONUCLEOSIDE-DIP-REDUCTII-RXN)
   no enzyme is linked to this step in the database
   follows step 12
9. UDP + a reduced NrdH glutaredoxin-like protein => dUDP + an oxidized NrdH glutaredoxin-like protein + H2O (EC 1.17.4.1; RXN0-722)
   no enzyme is linked to this step in the database
[pyrimidine deoxyribonucleotides de novo biosynthesis I]
10. UDP + a reduced thioredoxin => dUDP + an oxidized thioredoxin + H2O (EC 1.17.4.1; UDPREDUCT-RXN)
   no enzyme is linked to this step in the database
11. ATP + dUDP => ADP + dUTP (EC 2.7.4.6; DUDPKIN-RXN)
   enzyme: nucleoside-diphosphate kinase, encoded by Zm00001eb410190, Zm00001eb345550, Zm00001eb321790, Zm00001eb297860, Zm00001eb182590, Zm00001eb091050, Zm00001eb081910, Zm00001eb023820
12. H2O + CTP => H+ + phosphate + CDP (EC 3.6.1.15; RXN-12195)
   enzyme: nucleoside-triphosphate phosphatase, encoded by Zm00001eb392190, Zm00001eb041370, Zm00001eb018380, Zm00001eb002450
13. CDP + a reduced thioredoxin => dCDP + an oxidized thioredoxin + H2O (EC 1.17.4.1; CDPREDUCT-RXN)
   enzyme: ribonucleoside-diphosphate reductase, encoded by Zm00001eb379830, Zm00001eb375490, Zm00001eb280680, Zm00001eb271680, Zm00001eb078510
14. ATP + dCDP => ADP + dCTP (EC 2.7.4.6; DCDPKIN-RXN)
   enzyme: nucleoside-diphosphate kinase, encoded by Zm00001eb410190, Zm00001eb345550, Zm00001eb321790, Zm00001eb297860, Zm00001eb182590, Zm00001eb091050, Zm00001eb081910, Zm00001eb023820

Genes (29): Zm00001eb052270, Zm00001eb027080, Zm00001eb112740, Zm00001eb169580, Zm00001eb179980, Zm00001eb109870, Zm00001eb131070, Zm00001eb208950, Zm00001eb248420, Zm00001eb282480, Zm00001eb311360, Zm00001eb340590, Zm00001eb410190, Zm00001eb345550, Zm00001eb321790, Zm00001eb297860, Zm00001eb182590, Zm00001eb091050, Zm00001eb081910, Zm00001eb023820, Zm00001eb392190, Zm00001eb041370, Zm00001eb018380, Zm00001eb002450, Zm00001eb379830, Zm00001eb375490, Zm00001eb280680, Zm00001eb271680, Zm00001eb078510

Identifier: PWY0-166
Pathway class: Pyrimidine Deoxyribonucleotide De Novo Biosynthesis
Sub-pathways: pyrimidine deoxyribonucleotides de novo biosynthesis II; pyrimidine deoxyribonucleotides de novo biosynthesis I
Evidence in the reference record: experimental

Summary (from the reference record of this pathway):
General background: The de novo biosynthesis of pyrimidine deoxyribonucleotides concerns the conversion and interconversion of the pyrimidine ribonucleotides, i.e. UDP and CDP (compare pyrimidine ribonucleotides interconversion) to their various deoxy derivatives. Pyrimidine deoxyribonucleotides are building stones of the DNA and are involved in many other cellular processes considered of vital importance for plant growth and development [PMID 16669783] [PMID 14977572]. About the pathway: Many of the enzymes involved in this pathway have not yet been characterized in Arabidopsis thaliana or in other plants in general. Insofar the pathway as a whole is not fully supported by the scientific literature. Some of the enzymes such as nucleoside-diphosphate kinases (NDK's) contributing to the depicted pathway may overlap functionally with other similar pathways. The AtNDK-2 participating in the modification of pyrimidine and purine nucleotides [PMID 12506203] [PMID 15465053] has been identified and characterized in Arabidopsis thaliana, however, the full biochemical scope in terms of suitable substrates and involvement in other biosyntheses still awaits further research. It has already been shown that NDK's influence phytochrome mediated growth and developmental processes [PMID 15561724], interact with mitogen-activated protein kinases (MAPKs) to mitigate environmental stress caused by reactive oxygen species (ROS) [PMID 12506203] and are involved in auxin-regulated processes [PMID 15927941]. The bi-functional dihydrofolat reductase (DHFR)/thymidylate synthase (TS) involved in the interconversion of dUMP and dTMP pyrimidines has been identified in Arabidopsis however its biochemically characterization remains to be carried out [PMID 8374616]. One of the enzymes committed to catalyze the first steps in this pathway, the interconversion of pyrimidines such as UDP and CDP to their deoxygenated form, i.e. ribonucleotide reductase (RNR - EC 1.17.4.1) has been found to form a heterodimer consisting of two R1 (large subunit) and two R2 (small subunit) components. The large subunit of RNR is encoded by a single gene in Arabidopsis [PMID 7821432] whereas the small subunit of RNR is encoded by a small gene family of three genes [PMID 16399800]. Both subunits have been isolated and characterized [PMID 17346262] and their molecular function to express ribonucleotide reductase activity demonstrated as a protein complex [PMID 10542051].
